Organism: Neisseria wadsworthii 9715. Proteins placed by automatic annotation (unreviewed entries).

Sub-pathway: L-seryl-tRNA(Sec) from L-serine and tRNA(Sec)
Step 1 of 1: serine--tRNA ligase (EC 6.1.1.11). Genes: serS (HMPREF9370_1195, G4CQ35)
  tRNA(Sec) + L-serine + ATP = L-seryl-tRNA(Sec) + AMP + diphosphate + H(+) [RHEA:42580]
  tRNA(Ser) + L-serine + ATP = L-seryl-tRNA(Ser) + AMP + diphosphate + H(+) [RHEA:12292]

Pathway: selenocysteinyl-tRNA(Sec) biosynthesis (aminoacyl-trna biosynthesis) in Neisseria wadsworthii 9715.
